Pathway: ABC transporters - Polycladomyces abyssicola
KEGG pathway pabs02010
Organism: Polycladomyces abyssicola (Prokaryotes > Bacteria > Bacilli > Polycladomyces)
The steps and any description are KEGG's general ones. This genome's genes are matched to them by orthology.
Class: Environmental Information Processing > Membrane transport

The ATP-binding cassette (ABC) transporters form one of the largest known protein families, and are widespread in bacteria, archaea, and eukaryotes. They couple ATP hydrolysis to active transport of a wide variety of substrates such as ions, sugars, lipids, sterols, peptides, proteins, and drugs. The structure of a prokaryotic ABC transporter usually consists of three components; typically two integral membrane proteins each having six transmembrane segments, two peripheral proteins that bind and hydrolyze ATP, and a periplasmic (or lipoprotein) substrate-binding protein. Many of the genes for the three components form operons as in fact observed in many bacterial and archaeal genomes. On the other hand, in a typical eukaryotic ABC transporter, the membrane spanning protein and the ATP-binding protein are fused, forming a multi-domain protein with the membrane-spanning domain (MSD) and the nucleotide-binding domain (NBD).

## Interactions and regulation (reference wiring, genes placed by orthology)
- Orthophosphate is linked to the complex of pstB/JIR001_08530 [pstB] + JIR001_08520 [pstA] + pstC + JIR001_08500 [pstS] (relation type not given).
- L-Glutamine is linked to the complex of JIR001_29880 [glnQ] + JIR001_29890 [glnP] + JIR001_29900 [glnH] (relation type not given).
- Alkanesulfonate is linked to the complex of ssuB1 + JIR001_27970 [ssuC] + JIR001_27990 [ssuA] (relation type not given).
- L-Aspartate/L-Glutamate/L-Glutamine is linked to the complex of glnH + glnM/JIR001_27760 [peb1B] + glnQ (relation type not given).
- Spermidine/Putrescine is linked to the complex of potA + JIR001_12280 [potB] + JIR001_12270 [potC] + JIR001_12290 [potD] (relation type not given).
- Fe3+ is linked to the complex of JIR001_13100 [afuC] + JIR001_13110 [afuB] + JIR001_13090 [afuA] (relation type not given).
- Molybdate is linked to the complex of yvgM + JIR001_05510 [modA] (relation type not given).
- L-Cystine is linked to the complex of JIR001_11840 [tcyC] + yckA + JIR001_11820 [tcyA] (relation type not given).
- Maltose/Maltodextrin is linked to msmX (relation type not given).
- Betaine/Choline/L-Proline is linked to the complex of JIR001_28480 [opuA] + JIR001_28490 [opuBD] + JIR001_28470 [opuC] (relation type not given).
- Galactose oligosaccharide/Cyclomaltodextrin/Maltodextrin is linked to msmX (relation type not given).
- L-Valine/L-Leucine/L-Isoleucine is linked to the complex of JIR001_23700 [livF] + JIR001_23710 [livG] + JIR001_23720 [livM] + JIR001_23730 [livH] + JIR001_23740 [livK] (relation type not given).
- Melibiose/Raffinose/Isomaltotriose is linked to msmX (relation type not given).
- Mannitol/D-Sorbitol is linked to msmX (relation type not given).
- D-Methionine is linked to the complex of metN3 + JIR001_30020 [metI] + JIR001_30010 [metQ] (relation type not given).
- Sucrose/Maltose/alpha,alpha-Trehalose is linked to msmX (relation type not given).
- Oligopeptide is linked to the complex of oppF + oppD_1/oppD_2 + oppC/dppC + oppB_2/oppB_1 + oppA_3 group (oppA_3, oppA_4, oppA_5, oppA_1, oppA_2, JIR001_09500 [oppA]) (relation type not given).
- Dipeptide is linked to dppE (relation type not given).
- alpha,alpha-Trehalose/Maltose is linked to the complex of JIR001_24480 [thuG] + JIR001_24490 [thuF] + JIR001_24500 [thuE] (relation type not given).
- Cellobiose is linked to msmX (relation type not given).
- Chitobiose is linked to the complex of JIR001_23220 [chiG] + JIR001_23210 [chiF] + JIR001_23200 [chiE] (relation type not given).
- alpha-1,5-L-Arabinobiose/alpha-1,5-L-Arabinotriose/alpha-1,5-L-Arabinotetraose is linked to msmX (relation type not given).
- Chitobiose is linked to msmX (relation type not given).
- Fe(III)dicitrate is linked to the complex of yfmC/JIR001_28400 [fecB] + yfmE (relation type not given).
- D-Glucose/D-Mannose is linked to the complex of msmX + JIR001_17480 [gtsC] + JIR001_17490 [gtsB] + JIR001_17500 [gtsA] (relation type not given).
- Adenosine/Inosine/Uridine is linked to the complex of JIR001_18160 [bmpA] + JIR001_18130 [nupC] + JIR001_18150 [nupA] + JIR001_18140 [nupB] (relation type not given).
- Zinc cation is linked to the complex of JIR001_00220 [znuC] + znuB + JIR001_00210 [znuA] (relation type not given).
- Biotin is linked to JIR001_25550 [bioY] (relation type not given).
- Biotin is linked to the complex of ecfT + ecfA_1 + JIR001_25550 [bioY] + ecfA_2 (relation type not given).

## Genes
- JIR001_27990: sulfonate ABC transporter substrate-binding protein [K15553]
- JIR001_27970: sulfonate ABC transporter [K15554]
- ssuB1 (JIR001_27960): aliphatic sulfonates import ATP-binding protein SsuB 1 [K15555; EC 7.6.2.14]
- JIR001_05510: molybdate ABC transporter substrate-binding protein [K02020]
- yvgM (JIR001_05520): putative molybdenum transport system permease protein YvgM [K02018]
- JIR001_13090: iron ABC transporter substrate-binding protein [K02012]
- JIR001_13110: iron ABC transporter permease [K02011]
- JIR001_13100: spermidine/putrescine ABC transporter ATP-binding protein [K02010; EC 7.2.2.7]
- JIR001_12290: ABC transporter [K11069]
- JIR001_12270: hypothetical protein [K11070]
- JIR001_12280: spermidine/putrescine ABC transporter permease [K11071]
- potA (JIR001_12260): spermidine/putrescine import ATP-binding protein PotA [K11072; EC 7.6.2.11]
- JIR001_28470: glycine/betaine ABC transporter substrate-binding protein [K05845]
- JIR001_28490: hypothetical protein [K05846]
- JIR001_28480: glycine/betaine ABC transporter ATPase [K05847; EC 7.6.2.9]
- msmX (JIR001_29280): ABC transporter ATP-binding protein [K10112; EC 7.5.2.-]
- JIR001_24500: putative ABC transporter-binding protein [K10236]
- JIR001_24490: hypothetical protein [K10237]
- JIR001_24480: ABC transporter permease [K10238]
- JIR001_23200: sugar ABC transporter substrate-binding protein [K17244]
- JIR001_23210: lactose ABC transporter permease [K17245]
- JIR001_23220: lactose ABC transporter permease [K17246]
- JIR001_18160: BMP family ABC transporter substrate-binding protein [K07335]
- JIR001_18140: ABC transporter permease [K23535]
- JIR001_18130: ABC transporter permease [K23536]
- JIR001_18150: ABC transporter ATP-binding protein [K23537]
- JIR001_17500: ABC transporter substrate-binding protein [K17315]
- JIR001_17490: sugar ABC transporter permease [K17316]
- JIR001_17480: ABC transporter permease [K17317]
- JIR001_08500: phosphate-binding protein [K02040]
- pstC (JIR001_08510): phosphate transport system permease protein [K02037]
- JIR001_08520: phosphate transport system permease protein PstA [K02038]
- JIR001_08530: phosphate ABC transporter ATP-binding protein [K02036; EC 7.3.2.1]
- pstB (JIR001_08540): phosphate import ATP-binding protein PstB [K02036; EC 7.3.2.1]
- JIR001_29900: basic amino acid ABC transporter substrate-binding protein [K10036]
- JIR001_29890: glutamine ABC transporter permease [K10037]
- JIR001_29880: peptide ABC transporter ATP-binding protein [K10038; EC 7.4.2.1]
- glnH (JIR001_27780): ABC transporter glutamine-binding protein GlnH [K10039]
- JIR001_27760: glutamine ABC transporter permease [K10040]
- glnM (JIR001_27770): putative glutamine ABC transporter permease protein GlnM [K10040]
- glnQ (JIR001_27790): glutamine transport ATP-binding protein GlnQ [K10041; EC 7.4.2.1]
- JIR001_11820: amino acid ABC transporter substrate-binding protein [K02424]
- yckA (JIR001_11830): putative amino-acid ABC transporter permease protein YckA [K10009]
- JIR001_11840: arginine ABC transporter ATP-binding protein [K10010; EC 7.4.2.1]
- JIR001_23740: ABC transporter ATP-binding protein [K01999]
- JIR001_23730: branched-chain amino acid ABC transporter permease [K01997]
- JIR001_23720: amino acid ABC transporter permease [K01998]
- JIR001_23710: ABC transporter ATP-binding protein [K01995]
- JIR001_23700: ABC transporter ATP-binding protein [K01996]
- JIR001_30010: lipoprotein [K02073]
- JIR001_30020: ABC transporter permease [K02072]
- metN3 (JIR001_30030): methionine import ATP-binding protein MetN 3 [K02071]
- oppA_3 (JIR001_07740): peptide ABC transporter substrate-binding protein [K15580]
- oppA_4 (JIR001_19090): peptide ABC transporter substrate-binding protein [K15580]
- oppA_5 (JIR001_31460): peptide ABC transporter substrate-binding protein [K15580]
- oppA_1 (JIR001_06790): peptide ABC transporter substrate-binding protein [K15580]
- oppA_2 (JIR001_06800): peptide ABC transporter substrate-binding protein [K15580]
- JIR001_09500: peptide ABC transporter substrate-binding protein [K15580]
- oppB_2 (JIR001_09510): oligopeptide transport system permease protein OppB [K15581]
- oppB_1 (JIR001_06810): peptide ABC transporter permease [K15581]
- oppC (JIR001_06820): diguanylate cyclase [K15582]
- dppC (JIR001_09520): dipeptide transport system permease protein DppC [K15582]
- oppD_1 (JIR001_06830): oligopeptide transport ATP-binding protein OppD [K15583]
- oppD_2 (JIR001_09530): oligopeptide transport ATP-binding protein OppD [K15583]
- oppF (JIR001_06840): ABC transporter ATP-binding protein [K10823]
- dppE (JIR001_21480): dipeptide-binding protein DppE [K16199]
- JIR001_28400: iron citrate ABC transporter substrate-binding protein [K23181]
- yfmC (JIR001_05080): Fe(3+)-citrate-binding protein YfmC [K23181]
- yfmE (JIR001_05060): Fe(3+)-citrate import system permease protein YfmE [K23182]
- JIR001_00210: adhesin [K09815]
- znuB (JIR001_00230): zinc ABC transporter permease [K09816]
- JIR001_00220: zinc ABC transporter ATP-binding protein [K09817; EC 7.2.2.20]
- JIR001_25550: biotin transporter BioY [K03523]
- ecfT (JIR001_02060): energy-coupling factor transporter transmembrane protein EcfT [K16785]
- ecfA_1 (JIR001_02040): energy-coupling factor transporter ATP-binding protein EcfA [K16786; EC 7.-.-.-]
- ecfA_2 (JIR001_02050): energy-coupling factor transporter ATP-binding protein EcfA [K16787; EC 7.-.-.-]
- ftsX (JIR001_29460): cell division protein FtsX [K09811]
- ftsE (JIR001_29470): cell division ATP-binding protein FtsE [K09812]
- JIR001_11630: multidrug ABC transporter permease/ATP-binding protein [K18889]
- JIR001_11640: ABC transporter ATP-binding protein [K18890]
- JIR001_25420: thiol reductant ABC exporter subunit CydC [K16012]
- JIR001_25410: thiol reductant ABC exporter subunit CydD [K16013]
